Molybdopterin biosynthesis in Roseobacter litoralis Och 149

Class: Cofactor biosynthesis. Proteins placed by automatic annotation (unreviewed entries).

Member: molybdopterin synthase (EC 2.8.1.12). Genes: moaE (RLO149_c003870, F7ZHK6)
  2 [molybdopterin-synthase sulfur-carrier protein]-C-terminal-Gly-aminoethanethioate + cyclic pyranopterin phosphate + H2O = molybdopterin + 2 [molybdopterin-synthase sulfur-carrier protein]-C-terminal Gly-Gly + 2 H(+) [RHEA:26333]
Member: molybdopterin molybdotransferase (EC 2.10.1.1). Genes: moeA2 (RLO149_c024350, F7ZC17), moeA1 (RLO149_c027650, F7ZFA4)
  adenylyl-molybdopterin + molybdate = Mo-molybdopterin + AMP + H(+) [RHEA:35047]
Member: GTP 3',8-cyclase (EC 4.1.99.22). Genes: moaA (RLO149_c025240, F7ZCR8)
  GTP + AH2 + S-adenosyl-L-methionine = (8S)-3',8-cyclo-7,8-dihydroguanosine 5'-triphosphate + 5'-deoxyadenosine + L-methionine + A + H(+) [RHEA:49576]
Member: cyclic pyranopterin monophosphate synthase (EC 4.6.1.17). Genes: moaC (RLO149_c024340, F7ZC16)
  (8S)-3',8-cyclo-7,8-dihydroguanosine 5'-triphosphate = cyclic pyranopterin phosphate + diphosphate [RHEA:49580]
Other members. Genes: RLO149_c014530 (F7ZF19), moaB (RLO149_c027810, F7ZFC0)
